pelargonidin conjugates biosynthesis

Organism: Musa balbisiana
Source: MbalbisianaCyc enzyme list, placed on PMN pathways by enzyme name (computationally predicted pathway/genome database)

Identifier: PWY-5139
Pathway class: Anthocyanin Biosynthesis
Part of: superpathway of anthocyanin biosynthesis (from pelargonidin 3-O-glucoside)
Linked pathways: pelargonidin-3,5-di-O-β-D-glucoside -> salvianin biosynthesis
Expected taxonomic range: Magnoliopsida
Expected taxonomic range: Magnoliopsida
References: PMID 10066805, 10845463, 12481098, 11905966, 751641, 680134

Summary (from the reference record of this pathway):
General background: Anthocyanins are produced in two distinguished sets of reactions, the first one (early-stage) leading to the first stable anthocyanidin, i.e. anthocyanidin-3-O-glucosides (anthocyanin biosynthesis) and the second one (late-stage) comprising further modification of those compounds such as glycosylation, acylation and methylation (this pathway). These late-stage reactions are concerned with fine adjustment for a variety of floral color which is diverse and less understood than the steps involved in the early-stage reactions [PMID 10066805] [PMID 10845463]. The decoration of pelargonidin (this pathway) is typical for a variety of plants such as Perilla frutescens, Verbena hybrida, Silene dioica [PMID 10066805] and Dahlia variabilis [PMID 12481098]. Many of the above mentioned plants are characterized by anthocyanins that are intermediately 5-O-glucosylated. About the pathway: All the modifications of the anthocyanidin-3-O-glucosides contribute to the stability of the anthocyanins and/or the refinement of the colors which appear in flowers and fruits. The 5-O-glucosylation of anthocyanidin-3-O-glucosides, catalyzed by the anthocyanin 5-O-glucosyltransferase (5-GT) does not significantly change the color of anthocyanins but is important for further modification of anthocyanin molecules [PMID 11905966] [PMID 10066805]. It has been discussed that these modifications increase the stability and color variation towards purple hues by inter- and intramolecular stacking of the anthocyanins with polyphenols. A significant contribution to intensification of color and color shift towards blue is accomplished by aromatic acylation with hydroxycinnamic acids of the anthocyanin molecules due to a bathochromic shift. The enzyme catalyzing this step, anthocyanin 3-O-glucoside-6"-O-acyltransferase has been characterized in Perilla frutescens [PMID 10845463]. The exact metabolic succession of aromatic acylation (C-ring 3-position, A-ring 5-position) of the anthocyanin glucosides (mono-, diglucoside) is not known and may depend on the species involved (compare salvianin biosynthesis and gentiodelphin biosynthesis). The other type of acylation that commonly contributes to furnish anthocyanins and many other secondary metabolites, i.e. aliphatic acylation, such as malonylation is thought to enhance pigment solubility in water, protect the anthocyanins from enzymatic degradation and facilitates the uptake of anthocyanins into vacuoles. The malonylation of anthocyanins, for instance catalyzed by the anthocyanidin 3-O-glucoside-6"-O-malonyltransferase [PMID 12481098] generally occurs under strict regiocontrol during the late stage of their biosynthesis. Other modifications of the anthocyanins involve further glycosylations catalyzed by anthocyanidin 3-O-glucoside-6"-O-rhamnosyltransferase and anthocyanidin 3-O-rutinoside-5-O-glucosyltransferase [PMID 751641]. Rhamnosylation appears to be a frequent step altering the structure of compounds and the nucleoside has been shown to be produced in plants, e.g. in red campion [PMID 680134].

Steps:
1. UDP-β-L-rhamnose + pelargonidin-3-O-β-D-glucoside => pelargonidin-3-O-rutinoside + UDP + H+ (EC 2.4.1.-; RXN-7830)
   no enzyme is linked to this step in the database
2. UDP-α-D-glucose + pelargonidin-3-O-rutinoside => pelargonidin-3-O-rutinoside-5-O-β-D-glucoside + UDP + H+ (EC 2.4.1.116; RXN-7832)
   no enzyme is linked to this step in the database
3. pelargonidin-3-O-β-D-glucoside + UDP-α-D-glucose => pelargonidin-3,5-di-O-β-D-glucoside + UDP (EC 2.4.1; RXN-7828)
   no enzyme is linked to this step in the database
4. pelargonidin-3-O-β-D-glucoside + malonyl-CoA => pelargonidin-3-O-(6-O-malonyl-β-D-glucoside) + coenzyme A (EC 2.3.1.171; RXN-7834)
   enzyme: pelargonidin 3-O-glucoside 6\"-O-malonyltransferase, encoded by ITC1587_BCHRUN_RANDOM_G39520, ITC1587_BCHR1_G00297, ITC1587_BCHR4_G11096, ITC1587_BCHR4_G11097, ITC1587_BCHR5_G12843, ITC1587_BCHR5_G12845
5. pelargonidin-3-O-β-D-glucoside + (E)-caffeoyl-CoA => pelargonidin 3-O-β-D-caffeoylglucoside + pelargonidin 3-O-β-D-caffeoylglucoside + coenzyme A (EC 2.3.1; RXN-7997)
   no enzyme is linked to this step in the database
6. (E)-4-coumaroyl-CoA + pelargonidin-3-O-β-D-glucoside => pelargonidin 3-O-β-D-p-coumaroylglucoside + coenzyme A (EC 2.3.1.-; RXN-7998)
   no enzyme is linked to this step in the database

Genes (6): ITC1587_BCHRUN_RANDOM_G39520, ITC1587_BCHR1_G00297, ITC1587_BCHR4_G11096, ITC1587_BCHR4_G11097, ITC1587_BCHR5_G12843, ITC1587_BCHR5_G12845
